A KEGG organism pathway
Organism: Propioniciclava soli (Prokaryotes > Bacteria > Actinomycetota > Propioniciclava)
The steps and any description are KEGG's general ones. This genome's genes are matched to them by orthology.
Only part of this genome's gene assignments is listed here.

Reaction sequence 1:
Step 1: D-Fructose 6-phosphate => D-Glucosamine 6-phosphate. L-Glutamine + D-Fructose 6-phosphate <=> L-Glutamate + D-Glucosamine 6-phosphate (R00768, EC 2.6.1.16). Catalysed by glutamine---fructose-6-phosphate transaminase (isomerizing): glmS (PCC79_04950).
Step 2: D-Glucosamine 6-phosphate <=> alpha-D-Glucosamine 1-phosphate. alpha-D-Glucosamine 1-phosphate <=> D-Glucosamine 6-phosphate (R02060, EC 5.4.2.10). Catalysed by phosphoglucosamine mutase: glmM (PCC79_04920).
Step 3: alpha-D-Glucosamine 1-phosphate => N-Acetyl-alpha-D-glucosamine 1-phosphate. Acetyl-CoA + alpha-D-Glucosamine 1-phosphate <=> CoA + N-Acetyl-alpha-D-glucosamine 1-phosphate (R05332, EC 2.3.1.157). Catalysed by bifunctional UDP-N-acetylglucosamine pyrophosphorylase / glucosamine-1-phosphate N-acetyltransferase: glmU (PCC79_03245).
Step 4: N-Acetyl-alpha-D-glucosamine 1-phosphate => UDP-N-acetyl-alpha-D-glucosamine. UTP + N-Acetyl-alpha-D-glucosamine 1-phosphate <=> Diphosphate + UDP-N-acetyl-alpha-D-glucosamine (R00416, EC 2.7.7.23). Catalysed by bifunctional UDP-N-acetylglucosamine pyrophosphorylase / glucosamine-1-phosphate N-acetyltransferase: glmU.

Reaction sequence 2 (genes listed for only part of it):
Step 1: D-Fructose 6-phosphate <=> D-Mannose 6-phosphate. D-Mannose 6-phosphate <=> D-Fructose 6-phosphate (R00772, EC 5.3.1.8). Catalysed by mannose-6-phosphate isomerase: manA (PCC79_02770).
Step 2: D-Mannose 6-phosphate <=> D-Mannose 1-phosphate (R01818, EC 5.4.2.8). Catalysed by phosphomannomutase: PCC79_11765.
Step 3: D-Mannose 1-phosphate <=> GDP-mannose. Reaction R00885.

Further reactions:
- alpha-D-Glucose 6-phosphate <=> D-Glucose 1-phosphate. D-Glucose 1-phosphate <=> alpha-D-Glucose 6-phosphate (R00959, EC 5.4.2.2). Catalysed by phosphoglucomutase: pgm (PCC79_09470).
- alpha-D-Galactose => alpha-D-Galactose 1-phosphate. ATP + alpha-D-Galactose <=> ADP + alpha-D-Galactose 1-phosphate (R01092, EC 2.7.1.6). Catalysed by galactokinase: galK (PCC79_09655).
- UDP-alpha-D-galactose <=> UDP-alpha-D-galactofuranose (R00505, EC 5.4.99.9). Catalysed by UDP-galactopyranose mutase: glf (PCC79_05380).
- D-Glucosamine 6-phosphate => D-Fructose 6-phosphate. D-Glucosamine 6-phosphate + H2O <=> D-Fructose 6-phosphate + Ammonia (R00765, EC 3.5.99.6). Catalysed by glucosamine-6-phosphate deaminase: nagB (PCC79_15895).
- N-Acetyl-D-glucosamine 6-phosphate => D-Glucosamine 6-phosphate. N-Acetyl-D-glucosamine 6-phosphate + H2O <=> D-Glucosamine 6-phosphate + Acetate (R02059, EC 3.5.1.25). Catalysed by N-acetylglucosamine-6-phosphate deacetylase: nagA (PCC79_15890).
- Chitobiose => N-Acetyl-D-glucosamine. Chitobiose + H2O <=> 2 N-Acetyl-D-glucosamine (R00022, EC 3.2.1.52). Catalysed by hexosaminidase: PCC79_04295.
- alpha-D-Glucose 6-phosphate <=> beta-D-Fructose 6-phosphate (R02740, EC 5.3.1.9). Catalysed by glucose-6-phosphate isomerase: pgi (PCC79_14335).
- alpha-D-Glucose 6-phosphate <=> D-Fructose 6-phosphate (R13199, EC 5.3.1.9). Catalysed by glucose-6-phosphate isomerase: pgi.
- D-Glucose 1-phosphate <=> CDP-glucose. CTP + D-Glucose 1-phosphate <=> Diphosphate + CDP-glucose (R00956, EC 2.7.7.33). Catalysed by glucose-1-phosphate cytidylyltransferase: rfbF (PCC79_09405).
- UDP-L-arabinose <=> UDP-L-arabinofuranose (R09009, EC 5.4.99.9). Catalysed by UDP-galactopyranose mutase: glf.

The pathway described above: Amino sugar and nucleotide sugar metabolism - Propioniciclava soli
KEGG pathway psoi00520
Class: Metabolism > Glycan biosynthesis and metabolism

Modules complete in this genome:
- UDP-Glc biosynthesis, Glc => UDP-Glc (M00549)
- UDP-GlcNAc biosynthesis, prokaryotes, Fru-6P => UDP-GlcNAc (M00909)
- UDP-MurNAc biosynthesis, Fru-6P => UDP-MurNAc (M00995)
- UDP-Galf biosynthesis, UDP-Glc => UDP-Galf (M01004)
- GDP-Man biosynthesis, Fru-6P => GDP-Man (M01000)
